Xanthomonas citri pv. mangiferaeindicae GXG07
=============================================

Carbohydrate-active enzymes of this genome, by CAZy family (locus or protein name [GenBank protein]).
Taxonomy ID: 454594
Lineage: cellular organisms; Bacteria; Pseudomonadati; Pseudomonadota; Gammaproteobacteria; Lysobacterales; Lysobacteraceae; Xanthomonas; Xanthomonas citri group; Xanthomonas citri
Glycoside Hydrolases (GH) in 114 proteins; GlycosylTransferases (GT) in 53 proteins; Polysaccharide Lyases (PL) in 6 proteins; Carbohydrate Esterases (CE) in 7 proteins; Carbohydrate-Binding Modules (CBM) in 17 proteins

GH1 (1): XCM_18970 [UDI83110.1]
GH2 (5): XCM_21455 (LacZ) [UDI83607.1]; XCM_7225 (ManB) [UDI80761.1]; XCM_16805 [UDI82677.1]; XCM_3825 (LacZ) [UDI80081.1]; XCM_16065 (LacZ) [UDI82529.1]
GH3 (6): XCM_19660 (BglX) [UDI83248.1]; XCM_9475 (BglX) [UDI81211.1]; XCM_15335 (BglX) [UDI82383.1]; XCM_7220 (BglX) [UDI80760.1]; XCM_21360 (BglX) [UDI83588.1]; XCM_15930 (NagZ) [UDI82502.1]
GH4 (1): XCM_7195 (CelF) [UDI80755.1]
GH5 (5): XCM_9490 (GmuG) [UDI81214.1]; XCM_0150 [UDI79346.1]; XCM_1970 [UDI79710.1]; XCM_0145 [UDI79345.1]; XCM_0155 [UDI79347.1]
GH5+CBM2 (1): XCM_3355 [UDI79987.1]
GH8 (1): XCM_17780 (BcsZ) [UDI82872.1]
GH9 (1): XCM_13440 [UDI82004.1]
GH10 (3): XCM_21465 (XynA) [UDI83609.1]; XCM_21450 (XynA) [UDI83606.1]; XCM_21475 (XynA) [UDI83611.1]
GH12 (2): XCM_17745 (fragment) [UDI82865.1]; XCM_17740 (fragment) [UDI82864.1]
GH13 (9): XCM_4300 (AmyA) [UDI80176.1]; XCM_2410 (TreY) [UDI79798.1]; XCM_0775 (GlgE) [UDI79471.1]; XCM_0780 (TreS) [UDI79472.1]; XCM_13820 (fragment) [UDI82080.1]; XCM_13860 (MalZ) (fragment) [UDI82088.1]; XCM_10515 (MalZ) (fragment) [UDI81419.1]; XCM_17660 [UDI82848.1]; XCM_13825 (fragment) [UDI82081.1]
GH15 (5): XCM_6205 (fragment) [UDI80557.1]; XCM_6215 (fragment) [UDI80559.1]; XCM_20605 [UDI83437.1]; XCM_6520 (fragment) [UDI80620.1]; XCM_6515 (fragment) [UDI80619.1]
GH16 (1): XCM_16200 [UDI82556.1]
GH18 (1): XCM_7235 [UDI80763.1]
GH19 (2): XCM_19240 [UDI83164.1]; XCM_2605 [UDI79837.1]
GH20 (1): XCM_7230 [UDI80762.1]
GH23 (2): XCM_18040 (SlT) [UDI82924.1]; XCM_13080 [UDI81932.1]
GH23+CBM50 (2): XCM_5595 (MltD) [UDI80435.1]; XCM_10125 (MltD) [UDI81341.1]
GH28 (2): XCM_3595 [UDI80035.1]; XCM_12795 [UDI81875.1]
GH29 (2): XCM_7240 [UDI80764.1]; XCM_16075 [UDI82531.1]
GH30 (4): XCM_4975 (fragment) [UDI80311.1]; XCM_6200 (SrfJ) [UDI80556.1]; XCM_4990 (XynC) (fragment) [UDI80314.1]; XCM_4980 (fragment) [UDI80312.1]
GH31 (1): XCM_9375 (XylS) [UDI81191.1]
GH33 (1): XCM_7160 [UDI80748.1]
GH35 (4): XCM_7180 (BgaB) [UDI80752.1]; XCM_9370 [UDI81190.1]; XCM_13545 [UDI82025.1]; XCM_7210 (BgaB) [UDI80758.1]
GH37 (1): XCM_3305 (TreA) [UDI79977.1]
GH39 (1): XCM_20480 (XynB) [UDI83412.1]
GH43 (2): XCM_21495 [UDI83615.1]; XCM_13505 [UDI82017.1]
GH43+CBM91 (4): XCM_16250 (XynB) [UDI82566.1]; XCM_0830 (XynB) [UDI79482.1]; XCM_21120 (XynB) [UDI83540.1]; XCM_21355 (XynB) [UDI83587.1]
GH51 (1): XCM_16195 (AbfA) [UDI82555.1]
GH53 (2): XCM_3145 [UDI79945.1]; XCM_16055 [UDI82527.1]
GH67 (1): XCM_21340 (AguA) [UDI83584.1]
GH73 (1): XCM_11485 (FlgJ) [UDI81613.1]
GH74 (1): XCM_9360 [UDI81188.1]
GH77 (1): XCM_2405 (MalQ) [UDI79797.1]
GH84 (1): XCM_19940 (HyA) [UDI83304.1]
GH89 (1): XCM_3830 [UDI80082.1]
GH92 (4): XCM_6225 [UDI80561.1]; XCM_7185 [UDI80753.1]; XCM_21950 [UDI83706.1]; XCM_17545 [UDI82825.1]
GH94 (1): XCM_21185 [UDI83553.1]
GH95 (1): XCM_9380 (AfcA) [UDI81192.1]
GH97 (2): XCM_13840 (MalZ) [UDI82084.1]; XCM_16810 (MalZ) [UDI82678.1]
GH98+CBM35 (1): XCM_4395 [UDI80195.1]
GH103 (3): XCM_8525 (MltB) [UDI81021.1]; XCM_3600 (MltB) [UDI80036.1]; XCM_21640 [UDI83644.1]
GH108 (1): XCM_14605 [UDI82237.1]
GH113 (1): XCM_17820 [UDI82880.1]
GH115 (1): XCM_21180 [UDI83552.1]
GH121 (1): XCM_13510 [UDI82018.1]
GH125 (1): XCM_7190 [UDI80754.1]
GH144 (1): XCM_12485 [UDI81813.1]
GH146 (1): XCM_13490 [UDI82014.1]
GH158 (1): XCM_4270 [UDI80170.1]
GH186 (1): XCM_21600 (MdoG) [UDI83636.1]
GHnc (7): XCM_18420 [UDI83000.1]; XCM_22115 (Virb1) [UDI83739.1]; XCM_2350 [UDI79786.1]; XCM_22575 (Virb1) [UDI83831.1]; XCM_10500 (Virb1) [UDI81416.1]; XCM_5770 [UDI80470.1]; XCM_3605 (RlpA) [UDI80037.1]
GT1 (2): XCM_19885 [UDI83293.1]; XCM_13675 [UDI82051.1]
GT2 (14): XCM_8995 [UDI81115.1]; XCM_5710 [UDI80458.1]; XCM_20630 [UDI83442.1]; XCM_17840 (XagB) [UDI82884.1]; XCM_3375 (MdoH) [UDI79991.1]; XCM_18820 [UDI83080.1]; XCM_19825 [UDI83281.1]; XCM_17800 (BcsA) [UDI82876.1]; XCM_13685 [UDI82053.1]; XCM_19330 [UDI83182.1]; XCM_7355 (GtrB) [UDI80787.1]; XCM_10790 [UDI81474.1]; XCM_9745 (PgaC) [UDI81265.1]; XCM_17850 [UDI82886.1]
GT2+GT2 (1): XCM_11585 (RfbC) [UDI81633.1]
GT2+GTnc (1): XCM_7055 (RfbC) [UDI80727.1]
GT4 (9): XCM_0240 [UDI79364.1]; XCM_5505 [UDI80417.1]; XCM_9030 [UDI81122.1]; XCM_13740 (GumH) [UDI82064.1]; XCM_0215 [UDI79359.1]; XCM_18960 [UDI83108.1]; XCM_9025 [UDI81121.1]; XCM_17535 [UDI82823.1]; XCM_0210 [UDI79358.1]
GT4+GT4 (2): XCM_18255 [UDI82967.1]; XCM_18235 [UDI82963.1]
GT5 (1): XCM_2390 (GlgA) [UDI79794.1]
GT9 (1): XCM_5630 (OpsX) [UDI80442.1]
GT19 (1): XCM_15540 (LpxB) [UDI82424.1]
GT20 (1): XCM_6510 (OtsA) [UDI80618.1]
GT25 (1): XCM_1110 [UDI79538.1]
GT26 (2): XCM_13715 (GumM) [UDI82059.1]; XCM_0235 (TagA) (fragment) [UDI79363.1]
GT28 (1): XCM_4205 (MurG) [UDI80157.1]
GT30 (1): XCM_17520 (KdtA) [UDI82820.1]
GT32 (1): XCM_13410 (fragment) [UDI81998.1]
GT41 (1): XCM_5035 [UDI80323.1]
GT51 (4): XCM_17135 (MrcA) [UDI82743.1]; XCM_5855 (PbpC) [UDI80487.1]; XCM_7350 (MtgA) [UDI80786.1]; XCM_7060 (MrcB) [UDI80728.1]
GT70 (1): XCM_13725 (GumK) [UDI82061.1]
GT94 (1): XCM_13735 (GumI) [UDI82063.1]
GT119 (2): XCM_4200 (FtsW) [UDI80156.1]; XCM_3590 (RodA) [UDI80034.1]
GT121 (2): XCM_19335 (WaaL) [UDI83183.1]; XCM_17530 [UDI82822.1]
GTnc (2): XCM_17875 [UDI82891.1]; XCM_3945 [UDI80105.1]
PL1 (4): XCM_7615 (fragment) [UDI80839.1]; XCM_7625 (PeL) (fragment) [UDI80841.1]; XCM_12785 (PeL) (fragment) [UDI81873.1]; XCM_18045 (PeL) [UDI82925.1]
PL4 (1): XCM_17735 (RhiE) [UDI82863.1]
PL9 (1): XCM_6110 [UDI80538.1]
CE4 (1): XCM_1705 [UDI79657.1]
CE4+GH153 (1): XCM_9750 (PgaB) [UDI81266.1]
CE9 (1): XCM_3865 (NagA) [UDI80089.1]
CE11 (1): XCM_4235 (LpxC) [UDI80163.1]
CE12 (1): XCM_0855 [UDI79487.1]
CE20 (2): XCM_9365 (SiaE) [UDI81189.1]; XCM_21345 (SiaE) [UDI83585.1]
CBM48+GH13 (5): XCM_2400 (TreZ) [UDI79796.1]; XCM_6355 (TreX) [UDI80587.1]; XCM_2420 (TreX) [UDI79800.1]; XCM_2395 (GlgB) [UDI79795.1]; XCM_0785 (GlgB) [UDI79473.1]
CBM50 (4): XCM_19535 [UDI83223.1]; XCM_9170 (NlpD) [UDI81150.1]; XCM_19360 [UDI83188.1]; XCM_1170 [UDI79550.1]